A KEGG organism pathway
Organism: Cupriavidus basilensis (Prokaryotes > Bacteria > Betaproteobacteria > Cupriavidus)
Genes are placed on KEGG's reference pathway by orthology. The organism may not use every step.

Reactions
  Formamide => Ammonia. Formamide + H2O <=> Formate + Ammonia (R00524, EC 3.5.1.49). Catalysed by formamidase: RR42_m2506.
  alpha-Aminopropiononitrile => Alanine. alpha-Aminopropiononitrile + 2 H2O <=> Alanine + Ammonia (R03542, EC 3.5.5.1). Catalysed by nitrilase: RR42_s2583.
  gamma-Amino-gamma-cyanobutanoate => Glutamate. gamma-Amino-gamma-cyanobutanoate + 2 H2O <=> Glutamate + Ammonia (R01887, EC 3.5.5.1). Catalysed by nitrilase: RR42_s2583.
  L-Asparagine => L-Aspartate. L-Asparagine + H2O <=> L-Aspartate + Ammonia (R00485, EC 3.5.1.1). Catalysed by L-asparaginase: RR42_m2552; L-asparaginase / beta-aspartyl-peptidase: RR42_m2428.
  3-Cyano-L-alanine => gamma-Glutamyl-beta-cyanoalanine. 3-Cyano-L-alanine + L-Glutamate <=> gamma-Glutamyl-beta-cyanoalanine + H2O (R03970, EC 2.3.2.2). Catalysed by gamma-glutamyltranspeptidase / glutathione hydrolase: RR42_m1042, RR42_m3092, RR42_s0460, RR42_s1106, RR42_s1351, RR42_s2402.
  3-Aminopropiononitrile => gamma-Glutamyl-beta-aminopropiononitrile. 3-Aminopropiononitrile + L-Glutamate <=> gamma-Glutamyl-beta-aminopropiononitrile + H2O (R03971, EC 2.3.2.2). Catalysed by gamma-glutamyltranspeptidase / glutathione hydrolase: RR42_m1042, RR42_m3092, RR42_s0460, RR42_s1106, RR42_s1351, RR42_s2402.
  Dhurrin => (S)-4-Hydroxymandelonitrile. Dhurrin + H2O <=> (S)-4-Hydroxymandelonitrile + beta-D-Glucose (R10035, EC 3.2.1.21). Catalysed by beta-glucosidase: RR42_s1253, RR42_s1956.
  Glycine <=> L-Serine. 5,10-Methylenetetrahydrofolate + Glycine + H2O <=> Tetrahydrofolate + L-Serine (R00945, EC 2.1.2.1). Catalysed by glycine hydroxymethyltransferase: RR42_m3153.
  Prunasin => Mandelonitrile. Prunasin + H2O <=> Mandelonitrile + D-Glucose (R02558, EC 3.2.1.21). Catalysed by beta-glucosidase: RR42_s1253, RR42_s1956.
  Amygdalin => Prunasin. Prunasin + D-Glucose <=> Amygdalin + H2O (R02985, EC 3.2.1.21). Catalysed by beta-glucosidase: RR42_s1253, RR42_s1956.
  Lotaustralin => (2R)-2-Hydroxy-2-methylbutanenitrile. Lotaustralin + H2O <=> (2R)-2-Hydroxy-2-methylbutanenitrile + beta-D-Glucose (R10039, EC 3.2.1.21). Catalysed by beta-glucosidase: RR42_s1253, RR42_s1956.
  Linamarin => Acetone cyanohydrin. Linamarin + H2O <=> Acetone cyanohydrin + beta-D-Glucose (R10040, EC 3.2.1.21). Catalysed by beta-glucosidase: RR42_s1253, RR42_s1956.

This pathway is Cyanoamino acid metabolism - Cupriavidus basilensis.
KEGG pathway cbw00460
Class: Metabolism > Metabolism of other amino acids
